Organism: Pantoea coffeiphila. Proteins placed by automatic annotation (unreviewed entries).

Sub-pathway: L-cysteine from L-serine
Step 1 of 2: serine O-acetyltransferase (EC 2.3.1.30). Genes: CQW29_19775 (A0A2S9I7H7)
  L-serine + acetyl-CoA = O-acetyl-L-serine + CoA [RHEA:24560]
Step 2 of 2: cysteine synthase (EC 2.5.1.47). Genes: cysK (CQW29_13860, A0A2S9IB70), cysM (CQW29_13820, A0A2S9IBB8)
  O-acetyl-L-serine + hydrogen sulfide = L-cysteine + acetate [RHEA:14829]

Pathway: L-cysteine biosynthesis (amino-acid biosynthesis) in Pantoea coffeiphila.
